MapMan bin: Lipid metabolism > lipid droplet-associated activities
Species: Chlamydomonas reinhardtii
Database: MapMan bin assignment (PLAZA 5.0)
Identifier: 5.9
Parent bin: Lipid metabolism
Child terms with annotated genes: Lipid metabolism > lipid droplet-associated activities > peroxygenase (CALEOSIN/CLO/PXG) (3); Lipid metabolism > lipid droplet-associated activities > associated factor (OBAP) (1)

Lipid metabolism > lipid droplet-associated activities > peroxygenase (CALEOSIN/CLO/PXG) (3):
- CHLRE_06g287000v5 (uncharacterized protein)
- CHLRE_06g273650v5 (uncharacterized protein)
- CHLRE_01g029600v5 (uncharacterized protein)

Lipid metabolism > lipid droplet-associated activities > associated factor (OBAP) (1):
CHLRE_03g151850v5
